Isopentenyl diphosphate biosynthesis via DXP pathway in Litchfieldia salsa

Class: Isoprenoid biosynthesis. Proteins placed by automatic annotation (unreviewed entries).

Sub-pathway: isopentenyl diphosphate from 1-deoxy-D-xylulose 5-phosphate
Step 1 of 6: 1-deoxy-D-xylulose-5-phosphate reductoisomerase (EC 1.1.1.267). Genes: dxr (SAMN05216565_10246, A0A1H0R5W0)
  2-C-methyl-D-erythritol 4-phosphate + NADP(+) = 1-deoxy-D-xylulose 5-phosphate + NADPH + H(+) [RHEA:13717]
Step 2 of 6: 2-C-methyl-D-erythritol 4-phosphate cytidylyltransferase (EC 2.7.7.60). Genes: ispD (SAMN05216565_11673, A0A1H0WV30)
  2-C-methyl-D-erythritol 4-phosphate + CTP + H(+) = 4-CDP-2-C-methyl-D-erythritol + diphosphate [RHEA:13429]
Step 3 of 6: 4-(cytidine 5'-diphospho)-2-C-methyl-D-erythritol kinase (EC 2.7.1.148). Genes: ispE (SAMN05216565_12040, A0A1H0WZ90)
  4-CDP-2-C-methyl-D-erythritol + ATP = 4-CDP-2-C-methyl-D-erythritol 2-phosphate + ADP + H(+) [RHEA:18437]
Step 4 of 6: 2-C-methyl-D-erythritol 2,4-cyclodiphosphate synthase (EC 4.6.1.12). Genes: ispF (SAMN05216565_11672, A0A1H0WV56)
  4-CDP-2-C-methyl-D-erythritol 2-phosphate = 2-C-methyl-D-erythritol 2,4-cyclic diphosphate + CMP [RHEA:23864]
Step 5 of 6: (E)-4-hydroxy-3-methylbut-2-enyl-diphosphate synthase (flavodoxin) (EC 1.17.7.3). Genes: ispG (SAMN05216565_106150, A0A1H0VB88)
  (2E)-4-hydroxy-3-methylbut-2-enyl diphosphate + oxidized [flavodoxin] + H2O + 2 H(+) = 2-C-methyl-D-erythritol 2,4-cyclic diphosphate + reduced [flavodoxin] [RHEA:43604]
Step 6 of 6: 4-hydroxy-3-methylbut-2-enyl diphosphate reductase (EC 1.17.7.4). Genes: ispH (SAMN05216565_106139, A0A1H0VAR7)
  isopentenyl diphosphate + 2 oxidized [2Fe-2S]-[ferredoxin] + H2O = (2E)-4-hydroxy-3-methylbut-2-enyl diphosphate + 2 reduced [2Fe-2S]-[ferredoxin] + 2 H(+) [RHEA:24488]
  dimethylallyl diphosphate + 2 oxidized [2Fe-2S]-[ferredoxin] + H2O = (2E)-4-hydroxy-3-methylbut-2-enyl diphosphate + 2 reduced [2Fe-2S]-[ferredoxin] + 2 H(+) [RHEA:24825]
